Organism: Elaeis guineensis
Source: MapMan bin assignment (PLAZA 5.0)

Metal cation transporter (15):
p5.00_sc00001_p0070 p5.00_sc00001_p0071 p5.00_sc00003_p0233 p5.00_sc00003_p0234 p5.00_sc00003_p0235 p5.00_sc00003_p0238 p5.00_sc00010_p0148 p5.00_sc00015_p0001 p5.00_sc00033_p0052 p5.00_sc00039_p0141 p5.00_sc00069_p0038 p5.00_sc00113_p0006 p5.00_sc00121_p0005 p5.00_sc00730_p0005 p5.00_sc00730_p0007

Metal cation transporter (2):
p5.00_sc00033_p0136, p5.00_sc00007_p0125

Metal cation transporter (1):
p5.00_sc00004_p0327

Metal cation transporter (1):
p5.00_sc00096_p0055

MapMan bin: Solute transport > carrier-mediated transport > ZIP family
Identifier: 24.2.11
Parent bin: Solute transport > carrier-mediated transport
Child terms with annotated genes: Solute transport > carrier-mediated transport > ZIP family > metal cation transporter (ZIP) (15); Solute transport > carrier-mediated transport > ZIP family > metal cation transporter (ZIP13) (2); Solute transport > carrier-mediated transport > ZIP family > metal cation transporter (IAR) (1); Solute transport > carrier-mediated transport > ZIP family > metal cation transporter (ZTP) (1)
